Amino sugar and nucleotide sugar metabolism - Tessaracoccus defluvii
KEGG pathway tdf00520
Organism: Tessaracoccus defluvii (Prokaryotes > Bacteria > Actinomycetota > Tessaracoccus)
Projected from a reference pathway through KEGG orthologs, so not all of it need apply to this organism.
Class: Metabolism > Glycan biosynthesis and metabolism

[GDP-Man biosynthesis, Fru-6P => GDP-Man (module M01000, complete in this genome)]
1) D-Fructose 6-phosphate <=> D-Mannose 6-phosphate. D-Mannose 6-phosphate <=> D-Fructose 6-phosphate (R00772, EC 5.3.1.8). Catalysed by mannose-6-phosphate isomerase: manA (H9L22_11480).
2) D-Mannose 6-phosphate <=> D-Mannose 1-phosphate (R01818, EC 5.4.2.8). Catalysed by phosphomannomutase: manB (H9L22_08535).
3) D-Mannose 1-phosphate <=> GDP-mannose. GTP + D-Mannose 1-phosphate <=> Diphosphate + GDP-mannose (R00885, EC 2.7.7.13). Catalysed by mannose-1-phosphate guanylyltransferase: H9L22_08570.

[UDP-MurNAc biosynthesis, Fru-6P => UDP-MurNAc (module M00995, partly present)]
1) D-Fructose 6-phosphate => D-Glucosamine 6-phosphate. L-Glutamine + D-Fructose 6-phosphate <=> L-Glutamate + D-Glucosamine 6-phosphate (R00768, EC 2.6.1.16). Catalysed by glutamine---fructose-6-phosphate transaminase (isomerizing): glmS (H9L22_09185).
2) D-Glucosamine 6-phosphate <=> alpha-D-Glucosamine 1-phosphate. Reaction R02060. No gene is listed for this step.
3) alpha-D-Glucosamine 1-phosphate => N-Acetyl-alpha-D-glucosamine 1-phosphate. Acetyl-CoA + alpha-D-Glucosamine 1-phosphate <=> CoA + N-Acetyl-alpha-D-glucosamine 1-phosphate (R05332, EC 2.3.1.157). Catalysed by bifunctional UDP-N-acetylglucosamine pyrophosphorylase / glucosamine-1-phosphate N-acetyltransferase: glmU (H9L22_10175).
4) N-Acetyl-alpha-D-glucosamine 1-phosphate => UDP-N-acetyl-alpha-D-glucosamine. UTP + N-Acetyl-alpha-D-glucosamine 1-phosphate <=> Diphosphate + UDP-N-acetyl-alpha-D-glucosamine (R00416, EC 2.7.7.23). Catalysed by bifunctional UDP-N-acetylglucosamine pyrophosphorylase / glucosamine-1-phosphate N-acetyltransferase: glmU.
5) UDP-N-acetyl-alpha-D-glucosamine => UDP-N-acetyl-3-(1-carboxyvinyl)-D-glucosamine. Phosphoenolpyruvate + UDP-N-acetyl-alpha-D-glucosamine <=> UDP-N-acetyl-3-(1-carboxyvinyl)-D-glucosamine + Orthophosphate (R00660, EC 2.5.1.7). Catalysed by UDP-N-acetylglucosamine 1-carboxyvinyltransferase: H9L22_05540.
6) UDP-N-acetyl-3-(1-carboxyvinyl)-D-glucosamine => UDP-N-acetylmuramate. UDP-N-acetylmuramate + NAD+ <=> UDP-N-acetyl-3-(1-carboxyvinyl)-D-glucosamine + NADH + H+ (R03191, EC 1.3.1.98). Catalysed by UDP-N-acetylmuramate dehydrogenase: H9L22_01480. Alternatively: UDP-N-acetylmuramate + NADP+ <=> UDP-N-acetyl-3-(1-carboxyvinyl)-D-glucosamine + NADPH + H+ (R03192, EC 1.3.1.98). Catalysed by UDP-N-acetylmuramate dehydrogenase: H9L22_01480.

[UDP-Glc biosynthesis, Glc => UDP-Glc (module M00549, partly present)]
1) alpha-D-Glucose => alpha-D-Glucose 6-phosphate. ATP + alpha-D-Glucose <=> ADP + alpha-D-Glucose 6-phosphate (R01786, EC 2.7.1.2). Catalysed by glucokinase: H9L22_09530. Alternatively: Polyphosphate + alpha-D-Glucose <=> Polyphosphate + alpha-D-Glucose 6-phosphate (R02189, EC 2.7.1.63). Catalysed by polyphosphate glucokinase: H9L22_16975.
2) alpha-D-Glucose 6-phosphate <=> D-Glucose 1-phosphate. Reaction R00959. No gene is listed for this step.
3) D-Glucose 1-phosphate <=> UDP-glucose. UTP + D-Glucose 1-phosphate <=> Diphosphate + UDP-glucose (R00289, EC 2.7.7.9). Catalysed by UTP--glucose-1-phosphate uridylyltransferase: H9L22_11220.

[Further reactions]
1,6-Anhydro-N-acetyl-beta-muramate => N-Acetylmuramic acid 6-phosphate. ATP + 1,6-Anhydro-N-acetyl-beta-muramate + H2O <=> ADP + N-Acetylmuramic acid 6-phosphate (R12755, EC 2.7.1.170). Catalysed by anhydro-N-acetylmuramic acid kinase: H9L22_12575.
UDP-glucose => UDP-glucuronate. UDP-glucose + H2O + 2 NAD+ <=> UDP-glucuronate + 2 NADH + 2 H+ (R00286, EC 1.1.1.22). Catalysed by UDPglucose 6-dehydrogenase: H9L22_12400.
alpha-D-Galactose => alpha-D-Galactose 1-phosphate. ATP + alpha-D-Galactose <=> ADP + alpha-D-Galactose 1-phosphate (R01092, EC 2.7.1.6). Catalysed by galactokinase: galK (H9L22_04500).
UDP-glucose <=> UDP-alpha-D-galactose (R00291, EC 5.1.3.2). Catalysed by UDP-glucose 4-epimerase: galE (H9L22_13535).
D-Glucosamine 6-phosphate => D-Fructose 6-phosphate. D-Glucosamine 6-phosphate + H2O <=> D-Fructose 6-phosphate + Ammonia (R00765, EC 3.5.99.6). Catalysed by glucosamine-6-phosphate deaminase: nagB (H9L22_11385).
UDP-N-acetyl-alpha-D-glucosamine <=> UDP-N-acetyl-D-mannosamine (R00420, EC 5.1.3.14). Catalysed by UDP-N-acetylglucosamine 2-epimerase (non-hydrolysing): wecB (H9L22_12795).
N-Acetyl-D-glucosamine 6-phosphate => D-Glucosamine 6-phosphate. N-Acetyl-D-glucosamine 6-phosphate + H2O <=> D-Glucosamine 6-phosphate + Acetate (R02059, EC 3.5.1.25). Catalysed by N-acetylglucosamine-6-phosphate deacetylase: nagA (H9L22_11305).
N-Acetyl-D-glucosamine => N-Acetyl-D-glucosamine 6-phosphate. Protein N(pi)-phospho-L-histidine + N-Acetyl-D-glucosamine <=> Protein histidine + N-Acetyl-D-glucosamine 6-phosphate (R05199, EC 2.7.1.193). Catalysed by sugar PTS system EIIA component: H9L22_05560, H9L22_05565.
Chitobiose => N-Acetyl-D-glucosamine. Chitobiose + H2O <=> 2 N-Acetyl-D-glucosamine (R00022, EC 3.2.1.52). Catalysed by beta-N-acetylhexosaminidase: H9L22_12570, H9L22_18165; hexosaminidase: H9L22_01145, H9L22_04870, H9L22_13945.
N-Acetylmuramic acid 6-phosphate <=> N-Acetyl-D-glucosamine 6-phosphate. (R)-Lactate + N-Acetyl-D-glucosamine 6-phosphate <=> N-Acetylmuramic acid 6-phosphate + H2O (R08555, EC 4.2.1.126). Catalysed by N-acetylmuramic acid 6-phosphate etherase: H9L22_12580.
N-Acetylmuramate => N-Acetylmuramic acid 6-phosphate. N-Acetylmuramate + Protein N(pi)-phospho-L-histidine <=> N-Acetylmuramic acid 6-phosphate + Protein histidine (R08559, EC 2.7.1.192). Catalysed by sugar PTS system EIIA component: H9L22_05560, H9L22_05565.
alpha-D-Glucose 6-phosphate <=> beta-D-Fructose 6-phosphate (R02740, EC 5.3.1.9). Catalysed by glucose-6-phosphate isomerase: pgi (H9L22_16920).
alpha-D-Glucose 6-phosphate <=> D-Fructose 6-phosphate (R13199, EC 5.3.1.9). Catalysed by glucose-6-phosphate isomerase: pgi.
D-Glucose 1-phosphate <=> ADP-glucose. ATP + D-Glucose 1-phosphate <=> Diphosphate + ADP-glucose (R00948, EC 2.7.7.27). Catalysed by glucose-1-phosphate adenylyltransferase: glgC (H9L22_09265).
D-Glucose 1-phosphate => dTDP-glucose. dTTP + D-Glucose 1-phosphate <=> Diphosphate + dTDP-glucose (R02328, EC 2.7.7.24). Catalysed by glucose-1-phosphate thymidylyltransferase: H9L22_01205.
1,4-beta-D-Xylan => D-Xylose. D-Xylose + 1,4-beta-D-Xylan <=> 1,4-beta-D-Xylan + H2O (R01433, EC 3.2.1.37). Catalysed by xylan 1,4-beta-xylosidase: H9L22_00310, H9L22_10330, H9L22_16635.
Arabinan => L-Arabinose. Arabinan + H2O <=> Arabinan + L-Arabinose (R01762, EC 3.2.1.55). Catalysed by alpha-L-arabinofuranosidase: H9L22_00275, H9L22_00505, H9L22_00535.
D-Fructose => D-Fructose 6-phosphate. ATP + D-Fructose <=> ADP + D-Fructose 6-phosphate (R00760, EC 2.7.1.4). Catalysed by fructokinase: H9L22_02895.
D-Glucose => alpha-D-Glucose 6-phosphate. Protein N(pi)-phospho-L-histidine + D-Glucose <=> Protein histidine + alpha-D-Glucose 6-phosphate (R02738, EC 2.7.1.199). Catalysed by sugar PTS system EIIA component: H9L22_05560, H9L22_05565.

[Modules complete in this genome]
GDP-Man biosynthesis, Fru-6P => GDP-Man (M01000)
